Protein sumoylation in Ophiocordyceps sinensis

Class: Protein modification. Proteins placed by automatic annotation (unreviewed entries).

Other members. Genes: G6O67_008109 (A0A8H4LT61), G6O67_005874 (A0A8H4LXU3), G6O67_006484 (A0A8H4PN11)
